Organism: Rhodobacter xanthinilyticus. Proteins placed by automatic annotation (unreviewed entries).

Sub-pathway: (S)-tetrahydrodipicolinate from L-aspartate
Step 1 of 4: aspartate kinase (EC 2.7.2.4). Genes: LPB142_04390 (A0A1D9MG83)
  L-aspartate + ATP = 4-phospho-L-aspartate + ADP [RHEA:23776]
Step 2 of 4: aspartate-semialdehyde dehydrogenase (EC 1.2.1.11). Genes: asd (LPB142_14950, A0A1D9MFD5)
  L-aspartate 4-semialdehyde + phosphate + NADP(+) = 4-phospho-L-aspartate + NADPH + H(+) [RHEA:24284]
Step 3 of 4: 4-hydroxy-tetrahydrodipicolinate synthase (EC 4.3.3.7). Genes: dapA (LPB142_02625, A0A1D9M925)
  L-aspartate 4-semialdehyde + pyruvate = (2S,4S)-4-hydroxy-2,3,4,5-tetrahydrodipicolinate + H2O + H(+) [RHEA:34171]
Step 4 of 4: 4-hydroxy-tetrahydrodipicolinate reductase (EC 1.17.1.8). Genes: dapB (LPB142_02020, A0A1D9M8S4)
  (S)-2,3,4,5-tetrahydrodipicolinate + NADP(+) + H2O = (2S,4S)-4-hydroxy-2,3,4,5-tetrahydrodipicolinate + NADPH + H(+) [RHEA:35331]
  (S)-2,3,4,5-tetrahydrodipicolinate + NAD(+) + H2O = (2S,4S)-4-hydroxy-2,3,4,5-tetrahydrodipicolinate + NADH + H(+) [RHEA:35323]

Sub-pathway: LL-2,6-diaminopimelate from (S)-tetrahydrodipicolinate (succinylase route)
Step 1 of 3: 2,3,4,5-tetrahydropyridine-2,6-dicarboxylate N-succinyltransferase (EC 2.3.1.117). Genes: dapD (LPB142_01835, A0A1D9M8K9)
  (S)-2,3,4,5-tetrahydrodipicolinate + succinyl-CoA + H2O = (S)-2-succinylamino-6-oxoheptanedioate + CoA [RHEA:17325]
Step 3 of 3: succinyl-diaminopimelate desuccinylase (EC 3.5.1.18). Genes: dapE (LPB142_14075, A0A1D9MH49)
  N-succinyl-(2S,6S)-2,6-diaminopimelate + H2O = (2S,6S)-2,6-diaminopimelate + succinate [RHEA:22608]

Sub-pathway: DL-2,6-diaminopimelate from LL-2,6-diaminopimelate
Step 1 of 1: diaminopimelate epimerase (EC 5.1.1.7). Genes: dapF (LPB142_14475, A0A1D9MF00)
  (2S,6S)-2,6-diaminopimelate = meso-2,6-diaminopimelate [RHEA:15393]

Sub-pathway: L-lysine from DL-2,6-diaminopimelate
Step 1 of 1: diaminopimelate decarboxylase (EC 4.1.1.20). Genes: lysA (LPB142_02940, A0A1D9M986)
  meso-2,6-diaminopimelate + H(+) = L-lysine + CO2 [RHEA:15101]

Pathway: L-lysine biosynthesis via DAP pathway (amino-acid biosynthesis) in Rhodobacter xanthinilyticus.
